Zymoseptoria_brevis_gca_000966595.ASM96659v1-M-810.5470989025437 (icakin/zt-temperature-prothioconazole), a genome-scale metabolic model of Zymoseptoria brevis: subsystems with one or two reactions
The model file names no subsystems; reactions are grouped by the subsystem or pathway that their identifiers have in BiGG, VMH, KEGG or MetaCyc, so a group may be only a fragment of its pathway.

ethylene glycol biosynthesis (engineered)
1. ethylene glycol dehydrogenase (1.1.1.2)
   glycolaldehyde + H+ + NADPH(4-) <-> ethylene glycol + NADP(3-)  (cytosol)
   Genes: KJX93308 or KJY01894 or KJX97145

superpathway of ergosterol biosynthesis I
1. (1.1.1.270)
   H+ + NADPH(4-) + zymosterone <-> NADP(3-) + zymosterol  (endoplasmic reticulum)
2. squalene synthase (2.5.1.21)
   2 2-trans,6-trans-farnesyl diphosphate(3-) + H+ + NADPH(4-) -> NADP(3-) + 2 diphosphate(3-) + squalene  (endoplasmic reticulum)
   Genes: KJX97799

formaldehyde oxidation II (glutathione-dependent)
1. S-(hydroxymethyl)glutathione:NADP+ oxidoreductase (1.1.1.284)
   S-(hydroxymethyl)glutathione(1-) + NADP(3-) <-> S-formylglutathionate(1-) + H+ + NADPH(4-)  (cytosol)
   Genes: KJX93596

heterolactic fermentation
1. 6-phospho-D-gluconate:NAD+ 2-oxidoreductase (decarboxylating) (1.1.1.343)
   6-phosphonatooxy-D-gluconate + NAD(1-) -> CO2 + NADH(2-) + D-ribulose 5-phosphate  (cytosol)
   Genes: KJY01682 or KJX97514

superpathway of branched chain amino acid biosynthesis
1. (R)-2.3-dihydroxy-3-methylbutanoate:NADP+ oxidoreductase (isomerizing) (1.1.1.86|1.1.1.383)
   (S)-2-acetolactate + NADPH(4-) -> (R)-2,3-dihydroxy-3-methylbutanoate + NADP(3-)  (mitochondrion)
   Genes: KJX94381

Linoleic acid metabolism
1. linoleate:oxygen (8R)-oxidoreductase (1.13.11.60)
   (9Z,12Z)-linoleate + dioxygen + H+ -> 8(R)-HPODE  (cytosol)
   Genes: KJX94810
2. (8R.9Z.12Z)-8-hydroperoxyoctadeca-9.12-dienoate hydroxymutase [(5S.8R.9Z.12Z)-5.8-dihydroxyoctadeca-9.12-dienoate-forming] (5.4.4.5)
   8(R)-HPODE -> 5S,8R-DiHODE  (cytosol)
   Genes: KJX94810

Retinol metabolism
1. beta-carotene:oxygen 15.15'-oxidoreductase (bond-cleaving) (1.13.11.63)
   beta-Carotene + dioxygen -> 2 All-trans-Retinal  (cytosol)
2. retinal:NAD+ oxidoreductase (1.2.1.36)
   H2O + NAD(1-) + All-trans-Retinal -> 2 H+ + NADH(2-) + retinoate  (cytosol)

Ascorbate and aldarate metabolism
1. myo-Inositol:oxygen oxidoreductase (1.13.99.1)
   myo-Inositol + dioxygen -> D-glucopyranuronate + H2O + H+  (cytosol)
   Genes: KJX97530

Naphthalene degradation
1. salicylate.NADH:oxygen oxidoreductase (5-hydroxylating) (1.14.13.-)
   salicylate + NADH(2-) + dioxygen + H+ -> 2,3-dihydroxybenzoate + NAD(1-) + H2O  (cytosol)

Dioxin degradation
1. salicylate.NADH:oxygen oxidoreductase (1-hydroxylating. decarboxylating) (1.14.13.1)
   2 H+ + NADH(2-) + dioxygen + salicylate -> Catechol + CO2 + H2O + NAD(1-)  (cytosol)
   Genes: KJX97935 or KJX99994 or KJY00658 or KJX94850

pyruvate fermentation to acetate and lactate I
1. pyruvate:NAD+ 2-oxidoreductase (CoA-acetylating) (1.2.4.1|1.8.1.4|2.3.1.12)
   coenzyme A(4-) + NAD(1-) + pyruvate -> acetyl-CoA(4-) + CO2 + NADH(2-)  (mitochondrion)
   Genes: KJX93945

superpathway of cytosolic glycolysis (plants), pyruvate dehydrogenase and TCA cycle
1. 2-Oxoglutarate dehydrogenase complex (1.2.4.2|1.8.1.4|2.3.1.40.5), EC 2.3.1.61
   2-oxoglutarate + coenzyme A(4-) + NAD(1-) -> CO2 + NADH(2-) + succinyl-CoA  (mitochondrion)
   Genes: KJX92554

guaiacol biosynthesis
1. S-adenosyl-L-methionine:catechol O-methyltransferase (2.1.1.6)
   S-adenosyl-L-methionine zwitterion + Catechol <-> S-adenosyl-L-homocysteine zwitterion + guaiacol + 2 H+  (cytosol)
   Genes: KJX93578

Synthesis and degradation of ketone bodies
1. acetyl-CoA:acetoacetyl-CoA C-acetyltransferase (thioester-hydrolysing. carboxymethyl-forming) (2.3.3.10)
   acetoacetyl-CoA(4-) + acetyl-CoA(4-) + H2O -> coenzyme A(4-) + H+ + (S)-3-hydroxy-3-methylglutaryl-CoA  (cytosol)
   Genes: KJX96410

N-Glycan biosynthesis
1. GDPmannose:dolichyl-phosphate O-D-mannosyltransferase (2.4.1.83)
   dolichyl phosphate + GDP-alpha-D-mannose(2-) -> dolichyl D-mannosyl phosphate + GDP(3-) + 2 H+  (cytosol)
   Genes: KJY01351

Tryptophan metabolism
1. L-Tryptophan:2-oxoglutarate aminotransferase (2.6.1.27)
   2-oxoglutarate + L-tryptophan zwitterion -> L-glutamate + 3-(indol-3-yl)pyruvate  (cytosol)
   Genes: KJX93564

sedoheptulose bisphosphate bypass
1. phosphofructokinase (2.7.1.11)
   ATP(4-) + sedoheptulose 7-phosphate(2-) -> ADP(3-) + H+ + sedoheptulose 1,7-bisphosphate(4-)  (cytosol)
   Genes: KJX94440

inositol diphosphates biosynthesis
1. ATP:1D-myo-inositol 1-diphosphate 2.3.4.5.6-pentakisphosphate 5-phosphotransferase (2.7.4.21)
   ATP(4-) + H+ + 1-diphospho-1D-myo-inositol 2,3,4,5,6-pentakisphosphate(13-) -> ADP(3-) + 1,5-bis(diphospho)-1D-myo-inositol 2,3,4,6-tetrakisphosphate(13-)  (cytosol)
   Genes: KJX95638

Pentose and glucuronate interconversions
1. UTP:D-glucose-1-phosphate uridylyltransferase (2.7.7.9|2.7.7.64)
   alpha-D-glucose 1-phosphate(2-) + H+ + UTP(4-) -> diphosphate(3-) + UDP-D-glucose(2-)  (cytosol)
   Genes: KJX92200

Ether lipid metabolism
1. (2.7.8.2)
   1,2-diacyl-sn-glycerol + CDP-choline(1-) -> CMP(2-) + 1,2-diacyl-sn-glycero-3-phosphocholine  (cytosol)
   Genes: KJX98247

NAD/NADH phosphorylation and dephosphorylation
1. (3.1.3.-)
   H2O + NADPH(4-) -> NADH(2-) + phosphate  (cytosol)

superpathway of chorismate metabolism
1. GTP 7,8-8,9-dihydrolase(3.5.4.16)
   GTP(4-) + H2O -> 7,8-dihydroneopterin 3'-triphosphate(4-) + formate + H+  (cytosol)
   Genes: KJY02204

(aminomethyl)phosphonate degradation
1. diphosphate phosphohydrolase (3.6.1.1)
   H2O + diphosphate(3-) -> H+ + 2 phosphate  (mitochondrion)
   Genes: KJY00191
2. diphosphate phosphohydrolase (3.6.1.1)
   H2O + diphosphate(3-) -> H+ + 2 phosphate  (endoplasmic reticulum)
   Genes: KJY00191

pyruvate fermentation to ethanol II
1. pyruvate carboxy-lyase (acetaldehyde-forming) (4.1.1.1)
   H+ + pyruvate -> acetaldehyde + CO2  (cytosol)
   Genes: KJX98906

pyruvate fermentation to acetoin III
1. pyruvate decarboxylase facilitated (4.1.1.1)
   acetaldehyde + H+ + pyruvate -> (R)-acetoin + CO2  (cytosol)
   Genes: KJX98906

Benzoate degradation
1. 2.3-dihydroxybenzoate carboxy-lyase (4.1.1.46)
   2,3-dihydroxybenzoate + H+ -> Catechol + CO2  (cytosol)
   Genes: KJX97061

Vitamin B6 metabolism
1. D-ribulose 5-phosphate.D-glyceraldehyde 3-phosphate pyridoxal 5'-phosphate-lyase (4.3.3.6)
   D-glyceraldehyde 3-phosphate(2-) + L-glutamine zwitterion + aldehydo-D-ribose 5-phosphate(2-) <-> L-glutamate + 3 H2O + H+ + phosphate + pyridoxal 5'-phosphate(2-)  (cytosol)
   Genes: KJX96754

formaldehyde assimilation I (serine pathway)
1. spontaneous
   H2O + (6R)-5,10-methylenetetrahydrofolate(2-) -> formaldehyde + (6S)-5,6,7,8-tetrahydrofolate  (cytosol)